Phytohormone action > signalling peptides > NCRP (non-cysteine-rich-peptide) category
Solanum tuberosum, MapMan bin assignment (PLAZA 5.0)

Identifier: 11.10.1
Parent bin: Phytohormone action > signalling peptides
Child terms with annotated genes: Phytohormone action > signalling peptides > NCRP (non-cysteine-rich-peptide) category > PIP/PIPL-peptide activity (12); Phytohormone action > signalling peptides > NCRP (non-cysteine-rich-peptide) category > CLE-peptide activity (17); Phytohormone action > signalling peptides > NCRP (non-cysteine-rich-peptide) category > IMA/FEP-peptide activity (11); Phytohormone action > signalling peptides > NCRP (non-cysteine-rich-peptide) category > PNP-peptide activity (5); Phytohormone action > signalling peptides > NCRP (non-cysteine-rich-peptide) category > phytosulfokine activity (10); Phytohormone action > signalling peptides > NCRP (non-cysteine-rich-peptide) category > CEP-peptide activity (3); Phytohormone action > signalling peptides > NCRP (non-cysteine-rich-peptide) category > CIF-peptide activity (5); Phytohormone action > signalling peptides > NCRP (non-cysteine-rich-peptide) category > IDL-peptide activity (5); Phytohormone action > signalling peptides > NCRP (non-cysteine-rich-peptide) category > DVL/ROT-peptide activity (5); Phytohormone action > signalling peptides > NCRP (non-cysteine-rich-peptide) category > TDL-peptide activity (5); Phytohormone action > signalling peptides > NCRP (non-cysteine-rich-peptide) category > GLV/RGF/CLEL-peptide activity (12); Phytohormone action > signalling peptides > NCRP (non-cysteine-rich-peptide) category > CLE-TDIF-peptide activity (6)

Phytohormone action > signalling peptides > NCRP (non-cysteine-rich-peptide) category > PIP/PIPL-peptide activity (12):
LOC102582517 LOC102586596 LOC102594596 LOC102597896 PGSC0003DMG400003311 PGSC0003DMG400006400 PGSC0003DMG400014649 PGSC0003DMG400014874 PGSC0003DMG400014879 PGSC0003DMG400014880 PGSC0003DMG400023269 PGSC0003DMG400024991

Phytohormone action > signalling peptides > NCRP (non-cysteine-rich-peptide) category > CLE-peptide activity (17):
- LOC102586983 (uncharacterized LOC102586983)
- LOC102588186 (protein CLAVATA 3)
- LOC102596380 (CLAVATA3/ESR (CLE)-related protein 5-like)
- PGSC0003DMG400000697
- PGSC0003DMG400000830
- PGSC0003DMG400003065
- PGSC0003DMG400004191
- PGSC0003DMG400005703
- PGSC0003DMG400006901
- PGSC0003DMG400008333
- PGSC0003DMG400014581
- PGSC0003DMG400015401
- PGSC0003DMG400019979
- PGSC0003DMG400028609
- PGSC0003DMG400028838
- PGSC0003DMG400031500
- PGSC0003DMG402012433

Phytohormone action > signalling peptides > NCRP (non-cysteine-rich-peptide) category > IMA/FEP-peptide activity (11):
- PGSC0003DMG400020670
- PGSC0003DMG400020677
- PGSC0003DMG400020687
- PGSC0003DMG400020674
- PGSC0003DMG400020671
- PGSC0003DMG400001064
- PGSC0003DMG400020672
- PGSC0003DMG400020669
- PGSC0003DMG400020673
- PGSC0003DMG400020678
- PGSC0003DMG400030388

Phytohormone action > signalling peptides > NCRP (non-cysteine-rich-peptide) category > PNP-peptide activity (5):
- LOC102582266 (putative EG45-like domain containing protein 1)
- LOC102598363 (receptor-like protein 12)
- LOC102598678 (probable LRR receptor-like serine/threonine-protein kinase At1g34110)
- LOC102600097 (EG45-like domain containing protein)
- PGSC0003DMG400026083

Phytohormone action > signalling peptides > NCRP (non-cysteine-rich-peptide) category > phytosulfokine activity (10):
LOC102586237, LOC102591904, LOC102593302, LOC102593476, LOC102598321, LOC102602831, LOC107058203, PGSC0003DMG400004941, PGSC0003DMG400007123, PGSC0003DMG400025738

Phytohormone action > signalling peptides > NCRP (non-cysteine-rich-peptide) category > CEP-peptide activity (3):
LOC102596131 LOC102604191 PGSC0003DMG400026072

Phytohormone action > signalling peptides > NCRP (non-cysteine-rich-peptide) category > CIF-peptide activity (5):
PGSC0003DMG401011559, LOC102589836, LOC102590832, LOC102602566, LOC102599130

Phytohormone action > signalling peptides > NCRP (non-cysteine-rich-peptide) category > IDL-peptide activity (5):
PGSC0003DMG400017624, LOC102594843, LOC102580265, LOC102583659, LOC102588145

Phytohormone action > signalling peptides > NCRP (non-cysteine-rich-peptide) category > DVL/ROT-peptide activity (5):
- LOC102582824 (uncharacterized LOC102582824)
- PGSC0003DMG400002141
- LOC102587807 (uncharacterized LOC102587807)
- PGSC0003DMG400006357
- PGSC0003DMG400033120

Phytohormone action > signalling peptides > NCRP (non-cysteine-rich-peptide) category > TDL-peptide activity (5):
- PGSC0003DMG400042474
- PGSC0003DMG400013361
- PGSC0003DMG400031737
- LOC102578294 (leucine-rich repeat receptor protein kinase MSP1-like)
- LOC102598639 (leucine-rich repeat receptor protein kinase EMS1)

Phytohormone action > signalling peptides > NCRP (non-cysteine-rich-peptide) category > GLV/RGF/CLEL-peptide activity (12):
LOC102591961, PGSC0003DMG400015814, PGSC0003DMG400019660, LOC102600451, LOC102590576, PGSC0003DMG400004801, PGSC0003DMG400024522, LOC102583332, PGSC0003DMG400023192, PGSC0003DMG400001471, LOC102586868, LOC102603149

Phytohormone action > signalling peptides > NCRP (non-cysteine-rich-peptide) category > CLE-TDIF-peptide activity (6):
LOC102593180, LOC102597241, PGSC0003DMG400013670, PGSC0003DMG400016874, PGSC0003DMG400028013, PGSC0003DMG400029662
